Lipoprotein biosynthesis (diacylglyceryl transfer) in Paenirhizobium selenitireducens ATCC BAA-1503

Class: Protein modification. Proteins placed by automatic annotation (unreviewed entries).

Member: phosphatidylglycerol--prolipoprotein diacylglyceryl transferase (EC 2.5.1.145). Genes: lgt (RHIZ70_177, A0A376A9C1)
  L-cysteinyl-[prolipoprotein] + a 1,2-diacyl-sn-glycero-3-phospho-(1'-sn-glycerol) = an S-1,2-diacyl-sn-glyceryl-L-cysteinyl-[prolipoprotein] + sn-glycerol 1-phosphate + H(+) [RHEA:56712]
